Pathway: Pyruvate metabolism - Saccharopolyspora erythraea
KEGG pathway sen00620
Organism: Saccharopolyspora erythraea (Prokaryotes > Bacteria > Actinomycetota > Saccharopolyspora)
Genes are placed on KEGG's reference pathway by orthology. The organism may not use every step.
Class: Metabolism > Carbohydrate metabolism

Pyruvate oxidation, pyruvate => acetyl-CoA (module M00307, complete in this genome):
1) Pyruvate + Thiamin diphosphate => 2-(alpha-Hydroxyethyl)thiamine diphosphate. Pyruvate + Thiamin diphosphate <=> 2-(alpha-Hydroxyethyl)thiamine diphosphate + CO2 (R00014, EC 1.2.4.1). Catalysed by pyruvate dehydrogenase E1 component subunit alpha: phdB (SACE_2407), SACE_5676; pyruvate dehydrogenase E1 component subunit beta: phdB (SACE_2406), SACE_5675; pyruvate dehydrogenase E1 component: aceE (SACE_1532).
2) 2-(alpha-Hydroxyethyl)thiamine diphosphate + Enzyme N6-(lipoyl)lysine <=> [Dihydrolipoyllysine-residue acetyltransferase] S-acetyldihydrolipoyllysine + Thiamin diphosphate (R03270, EC 1.2.4.1). Catalysed by pyruvate dehydrogenase E1 component subunit alpha: phdB, SACE_5676; pyruvate dehydrogenase E1 component subunit beta: phdB, SACE_5675; pyruvate dehydrogenase E1 component: aceE.
3) [Dihydrolipoyllysine-residue acetyltransferase] S-acetyldihydrolipoyllysine <=> Acetyl-CoA + Enzyme N6-(dihydrolipoyl)lysine. Acetyl-CoA + Enzyme N6-(dihydrolipoyl)lysine <=> CoA + [Dihydrolipoyllysine-residue acetyltransferase] S-acetyldihydrolipoyllysine (R02569, EC 2.3.1.12). Catalysed by pyruvate dehydrogenase E2 component (dihydrolipoyllysine-residue acetyltransferase): SACE_2405, acoC (SACE_4756), SACE_5674, sucB (SACE_1638).
  Alternative to steps 1-3: Pyruvate => Acetyl-CoA. Pyruvate + CoA + NAD+ <=> Acetyl-CoA + CO2 + NADH + H+ (R00209, EC 1.2.1.104). Catalysed by pyruvate dehydrogenase E1 component subunit alpha: phdB, SACE_5676; pyruvate dehydrogenase E1 component subunit beta: phdB, SACE_5675; pyruvate dehydrogenase E1 component: aceE; dihydrolipoyl dehydrogenase: dldH2 (SACE_1639), pdhD (SACE_5677); pyruvate dehydrogenase E2 component (dihydrolipoyllysine-residue acetyltransferase): SACE_2405, acoC, SACE_5674, sucB. Alternatively: 2 Reduced ferredoxin + Acetyl-CoA + CO2 + 2 H+ <=> 2 Oxidized ferredoxin + Pyruvate + CoA (R01196, EC 1.2.7.11). Catalysed by 2-oxoglutarate/2-oxoacid ferredoxin oxidoreductase subunit alpha: korA (SACE_3927); 2-oxoglutarate/2-oxoacid ferredoxin oxidoreductase subunit beta: SACE_3926.
4) Enzyme N6-(dihydrolipoyl)lysine <=> Enzyme N6-(lipoyl)lysine. Enzyme N6-(dihydrolipoyl)lysine + NAD+ <=> Enzyme N6-(lipoyl)lysine + NADH + H+ (R07618, EC 1.8.1.4). Catalysed by dihydrolipoyl dehydrogenase: dldH2, pdhD.

Further reactions:
  Acetyl phosphate <=> Acetate. ATP + Acetate <=> ADP + Acetyl phosphate (R00315, EC 2.7.2.1). Catalysed by acetate kinase: ackA (SACE_1922).
  Oxaloacetate <=> (S)-Malate. (S)-Malate + NAD+ <=> Oxaloacetate + NADH + H+ (R00342, EC 1.1.1.37). Catalysed by malate dehydrogenase: mdh (SACE_3674).
  Pyruvate <=> Phosphoenolpyruvate. ATP + Pyruvate + H2O <=> AMP + Phosphoenolpyruvate + Orthophosphate (R00199, EC 2.7.9.2). Catalysed by pyruvate, water dikinase: SACE_2459.
  Phosphoenolpyruvate => Pyruvate. ATP + Pyruvate <=> ADP + Phosphoenolpyruvate (R00200, EC 2.7.1.40). Catalysed by pyruvate kinase: pyk3 (SACE_5720).
  Acetyl phosphate => Acetate. Acetyl phosphate + H2O <=> Acetate + Orthophosphate (R00317, EC 3.6.1.7). Catalysed by acylphosphatase: acyP (SACE_6072).
  Acetate <=> Acetyl adenylate. ATP + Acetate <=> Diphosphate + Acetyl adenylate (R00316, EC 6.2.1.1). Catalysed by acetyl-CoA synthetase: acsA (SACE_2375), SACE_2408, acsA (SACE_0337), acsA (SACE_4729), SACE_3902.
  Acetyl adenylate <=> Acetyl-CoA. Acetyl adenylate + CoA <=> AMP + Acetyl-CoA (R00236, EC 6.2.1.1). Catalysed by acetyl-CoA synthetase: acsA, SACE_2408, SACE_3902.
  Acetyl-CoA => Acetoacetyl-CoA. 2 Acetyl-CoA <=> CoA + Acetoacetyl-CoA (R00238, EC 2.3.1.16, 2.3.1.9). Catalysed by acetyl-CoA C-acetyltransferase: mmgA (SACE_1192), fadA6 (SACE_2736), SACE_7304, fadA4 (SACE_6236), fadA (SACE_6363), catF (SACE_4011), fadA3 (SACE_0897).
  Acetyl-CoA => (S)-Malate. (S)-Malate + CoA <=> Acetyl-CoA + H2O + Glyoxylate (R00472, EC 2.3.3.9). Catalysed by malate synthase: aceB (SACE_6756).
  (S)-Malate <=> Pyruvate. (S)-Malate + NAD+ <=> Pyruvate + CO2 + NADH + H+ (R00214, EC 1.1.1.38). Catalysed by malate dehydrogenase (oxaloacetate-decarboxylating): SACE_0563, SACE_6415.
  Pyruvate => Oxaloacetate. ATP + Pyruvate + HCO3- <=> ADP + Orthophosphate + Oxaloacetate (R00344, EC 6.4.1.1). Catalysed by pyruvate carboxylase: pyc (SACE_6118).
  Pyruvate => Acetate. Pyruvate + Ubiquinone + H2O <=> Acetate + Ubiquinol + CO2 (R03145, EC 1.2.5.1). Catalysed by pyruvate dehydrogenase (quinone): poxB (SACE_1218), poxB (SACE_5551).
  Acetate <=> Acetyl-CoA. Succinyl-CoA + Acetate <=> Acetyl-CoA + Succinate (R10343, EC 2.8.3.18). Catalysed by succinyl-CoA:acetate CoA-transferase: aarC (SACE_5861).
  Acetyl-CoA => Malonyl-CoA. ATP + Acetyl-CoA + HCO3- <=> ADP + Orthophosphate + Malonyl-CoA (R00742, EC 6.4.1.2). Catalysed by acetyl-CoA carboxylase, biotin carboxylase subunit: SACE_0028; acetyl-CoA carboxylase biotin carboxyl carrier protein: SACE_0027, SACE_6428, SACE_5182; acetyl-CoA/propionyl-CoA/long-chain acyl-CoA carboxylase, biotin carboxylase, biotin carboxyl carrier protein: SACE_6509, SACE_3400.
  Acetyl-CoA => alpha-Isopropylmalate. alpha-Isopropylmalate + CoA <=> Acetyl-CoA + 3-Methyl-2-oxobutanoic acid + H2O (R01213, EC 2.3.3.13). Catalysed by 2-isopropylmalate synthase: leuA (SACE_0274), leuA2 (SACE_6151), leuA2 (SACE_5707).
  Phosphoenolpyruvate => Pyruvate. Nucleoside triphosphate + Pyruvate <=> NDP + Phosphoenolpyruvate (R02320, EC 2.7.1.40). Catalysed by pyruvate kinase: pyk3.
  Oxaloacetate <=> Phosphoenolpyruvate. GTP + Oxaloacetate <=> GDP + Phosphoenolpyruvate + CO2 (R00431, EC 4.1.1.32). Catalysed by phosphoenolpyruvate carboxykinase (GTP): pckA (SACE_7274).
  Oxaloacetate <=> Phosphoenolpyruvate. ITP + Oxaloacetate <=> IDP + Phosphoenolpyruvate + CO2 (R00726, EC 4.1.1.32). Catalysed by phosphoenolpyruvate carboxykinase (GTP): pckA.
  (S)-Malate <=> Fumarate. (S)-Malate <=> Fumarate + H2O (R01082, EC 4.2.1.2). Catalysed by fumarate hydratase, class I: fumB (SACE_1784); fumarate hydratase, class II: fumC (SACE_0930).
  (S)-Lactate => Pyruvate. (S)-Lactate + 2 Ferricytochrome c <=> Pyruvate + 2 Ferrocytochrome c + 2 H+ (R00196, EC 1.1.2.3). Catalysed by L-lactate dehydrogenase (cytochrome): lldD2 (SACE_5887), lldD2 (SACE_4311).
  (S)-Lactate => Acetate. (S)-Lactate + Oxygen <=> Acetate + CO2 + H2O (R00319, EC 1.13.12.4). Catalysed by lactate 2-monooxygenase: idiB_2 (SACE_2627), SACE_6523.
  Ethanol <=> Acetaldehyde. Ethanol + NADP+ <=> Acetaldehyde + NADPH + H+ (R00746, EC 1.1.1.2). Catalysed by alcohol dehydrogenase (NADP+): adhA (SACE_1843), SACE_2652.
  Acetaldehyde <=> Acetate. Acetaldehyde + NAD+ + H2O <=> Acetate + NADH + H+ (R00710, EC 1.2.1.3). Catalysed by aldehyde dehydrogenase (NAD+): aldA (SACE_1341), SACE_6565, SACE_2895, SACE_3969, SACE_4926, thcA (SACE_2915).
  Acetaldehyde <=> Acetate. Acetaldehyde + NADP+ + H2O <=> Acetate + NADPH + H+ (R00711, EC 1.2.1.-). Catalysed by aldehyde dehydrogenase: thcA, thcA (SACE_2377).
  Ethanol <=> Acetaldehyde. Ethanol + NAD+ <=> Acetaldehyde + NADH + H+ (R00754, EC 1.1.1.1). Catalysed by S-(hydroxymethyl)glutathione dehydrogenase / alcohol dehydrogenase: SACE_1946; alcohol dehydrogenase, propanol-preferring: SACE_2374, SACE_2738, SACE_2733, SACE_4519.
  (R)-S-Lactoylglutathione => (R)-Lactate. (R)-S-Lactoylglutathione + H2O <=> Glutathione + (R)-Lactate (R01736, EC 3.1.2.6). Catalysed by hydroxyacylglutathione hydrolase: SACE_2031, SACE_2429, SACE_5797.
  Ethanol <=> Acetaldehyde. Ethanol + 2 Ferricytochrome c <=> 2 Ferrocytochrome c + Acetaldehyde + 2 H+ (R05198, EC 1.1.2.8). Catalysed by alcohol dehydrogenase (cytochrome c): exaA (SACE_4449).

Compounds on the reference map, across all species:
Pyruvate; Acetyl-CoA; Acetate; Oxaloacetate; Succinate; Formate; Thiamin diphosphate; Phosphoenolpyruvate; Malonyl-CoA; Acetaldehyde; Fumarate; (S)-Malate; (S)-Lactate; Acetyl phosphate; (R)-Lactate; Acetoacetyl-CoA; (S)-Lactaldehyde; Ethanol; Methylglyoxal; (R)-Lactaldehyde; (R)-2-Hydroxybutane-1,2,4-tricarboxylate; (R)-2-Ethylmalate; alpha-Isopropylmalate; Acetylenedicarboxylate; (R)-S-Lactoylglutathione; 2-Hydroxyethylenedicarboxylate; 2-(alpha-Hydroxyethyl)thiamine diphosphate; Acetyl adenylate; 2-Propylmalate; Enzyme N6-(lipoyl)lysine; Enzyme N6-(dihydrolipoyl)lysine; [Dihydrolipoyllysine-residue acetyltransferase] S-acetyldihydrolipoyllysine

Modules complete in this genome:
  Pyruvate oxidation, pyruvate => acetyl-CoA (M00307)

Related pathways:
  Glycolysis / Gluconeogenesis; Citrate cycle (TCA cycle); Fatty acid biosynthesis; Alanine, aspartate and glutamate metabolism; Glycine, serine and threonine metabolism; Valine, leucine and isoleucine biosynthesis; Lysine biosynthesis; Biosynthesis of 12-, 14- and 16-membered macrolides; Glyoxylate and dicarboxylate metabolism; Propanoate metabolism; Butanoate metabolism; Nicotinate and nicotinamide metabolism; Biosynthesis of enediyne antibiotics
